MapMan bin: Photosynthesis > photophosphorylation > photosystem II > assembly > thioredoxin (TRX-M)
Species: Eragrostis curvula
Database: MapMan bin assignment (PLAZA 5.0)
Identifier: 1.1.1.3.22
Parent bin: Photosynthesis > photophosphorylation > photosystem II > assembly

Genes assigned to this bin (6):
EJB05_02496 EJB05_02680 EJB05_20593 EJB05_37963 EJB05_40856 EJB05_51463
